Coenzyme A biosynthesis in Oceanomicrobium pacificus

Class: Cofactor biosynthesis. Proteins placed by automatic annotation (unreviewed entries).

Sub-pathway: CoA from (R)-pantothenate
Step 1 of 5: pantothenate kinase (EC 2.7.1.33). Genes: coaX (GSH16_09145, A0A6B0TWS7)
  (R)-pantothenate + ATP = (R)-4'-phosphopantothenate + ADP + H(+) [RHEA:16373]
Step 3 of 5: phosphopantothenoylcysteine decarboxylase (EC 4.1.1.36); phosphopantothenate--cysteine ligase (CTP) (EC 6.3.2.5). Genes: coaBC (GSH16_03335, A0A6B0TRV4)
  N-[(R)-4-phosphopantothenoyl]-L-cysteine + H(+) = (R)-4'-phosphopantetheine + CO2 [RHEA:16793]
  (R)-4'-phosphopantothenate + L-cysteine + CTP = N-[(R)-4-phosphopantothenoyl]-L-cysteine + CMP + diphosphate + H(+) [RHEA:19397]
Step 4 of 5: pantetheine-phosphate adenylyltransferase (EC 2.7.7.3). Genes: coaD (GSH16_10475, A0A6B0TPN6)
  (R)-4'-phosphopantetheine + ATP + H(+) = 3'-dephospho-CoA + diphosphate [RHEA:19801]
Step 5 of 5: dephospho-CoA kinase (EC 2.7.1.24). Genes: coaE (GSH16_04625, A0A6B0TPX0)
  3'-dephospho-CoA + ATP = ADP + CoA + H(+) [RHEA:18245]
